Arginine and proline metabolism - Ferroplasma acidiphilum
KEGG pathway fai00330
Organism: Ferroplasma acidiphilum (Prokaryotes > Archaea > Thermoplasmatota > Ferroplasma)
The steps and any description are KEGG's general ones. This genome's genes are matched to them by orthology.
Class: Metabolism > Amino acid metabolism

Polyamine biosynthesis, arginine => agmatine => putrescine => spermidine (module M00133, complete in this genome):
(1) L-Arginine => Agmatine. L-Arginine <=> Agmatine + CO2 (R00566, EC 4.1.1.19). Catalysed by arginine decarboxylase: FAD_0310.
(2) Agmatine => Putrescine. Agmatine + H2O <=> Putrescine + Urea (R01157, EC 3.5.3.11). Catalysed by agmatinase: FAD_0225.
(3) New starting compound: S-Adenosyl-L-methionine => S-Adenosylmethioninamine. S-Adenosyl-L-methionine + H+ <=> S-Adenosylmethioninamine + CO2 (R00178, EC 4.1.1.50). Catalysed by S-adenosylmethionine decarboxylase: FAD_0595.
(4) S-Adenosylmethioninamine + Putrescine => Spermidine. S-Adenosylmethioninamine + Putrescine <=> 5'-Methylthioadenosine + Spermidine (R01920, EC 2.5.1.16). Catalysed by spermidine synthase: FAD_0132.

Further reactions:
  (S)-1-Pyrroline-5-carboxylate <=> L-Proline. L-Proline + NADP+ <=> (S)-1-Pyrroline-5-carboxylate + NADPH + H+ (R01251, EC 1.5.1.2). Catalysed by pyrroline-5-carboxylate reductase: FAD_0380.
  (S)-1-Pyrroline-5-carboxylate <=> L-Proline. L-Proline + NAD+ <=> (S)-1-Pyrroline-5-carboxylate + NADH + H+ (R01248, EC 1.5.1.2). Catalysed by pyrroline-5-carboxylate reductase: FAD_0380.
  N-Methylhydantoin <=> N-Carbamoylsarcosine. ATP + N-Methylhydantoin + 2 H2O <=> ADP + Orthophosphate + N-Carbamoylsarcosine (R03187, EC 3.5.2.14). Catalysed by N-methylhydantoinase A: FAD_0028; N-methylhydantoinase B: FAD_0029.
  L-1-Pyrroline-3-hydroxy-5-carboxylate => Hydroxyproline. Hydroxyproline + NAD+ <=> L-1-Pyrroline-3-hydroxy-5-carboxylate + NADH + H+ (R03291, EC 1.5.1.2). Catalysed by pyrroline-5-carboxylate reductase: FAD_0380.
  L-1-Pyrroline-3-hydroxy-5-carboxylate => Hydroxyproline. Hydroxyproline + NADP+ <=> L-1-Pyrroline-3-hydroxy-5-carboxylate + NADPH + H+ (R03293, EC 1.5.1.2). Catalysed by pyrroline-5-carboxylate reductase: FAD_0380.
  L-erythro-4-Hydroxyglutamate => (4R)-4-Hydroxy-2-oxoglutarate. L-erythro-4-Hydroxyglutamate + 2-Oxoglutarate <=> (4R)-4-Hydroxy-2-oxoglutarate + L-Glutamate (R05052, EC 2.6.1.1). Catalysed by aspartate aminotransferase: FAD_1098.
  L-Proline <=> D-Proline (R01255, EC 5.1.1.4). Catalysed by proline racemase: FAD_1679.

Modules complete in this genome:
  Polyamine biosynthesis, arginine => agmatine => putrescine => spermidine (M00133)
